Organism: Sphagnum fallax
Source: SfallaxCyc enzyme list, placed on PMN pathways by enzyme name (computationally predicted pathway/genome database)

Reactions in order:
1. UDP-α-D-glucose + H2O + 2 NAD+ => UDP-α-D-glucuronate + 2 NADH + 3 H+ (EC 1.1.1.22)
   enzyme: UDP-glucose 6-dehydrogenase, encoded by Sphfalx06G004000, Sphfalx01G167000, Sphfalx09G006200, Sphfalx18G101200, Sphfalx18G101300, Sphfalx12G006000
2. UDP-α-D-glucuronate + H+ => UDP-α-D-xylose + CO2 (EC 4.1.1.35)
   enzyme: UDP-xylose synthase, encoded by Sphfalx06G088800, Sphfalx13G053300, Sphfalx07G039000, Sphfalx07G057400, Sphfalx07G108300, Sphfalx03G122000, Sphfalx19G021500

Genes (13): Sphfalx06G004000, Sphfalx01G167000, Sphfalx09G006200, Sphfalx18G101200, Sphfalx18G101300, Sphfalx12G006000, Sphfalx06G088800, Sphfalx13G053300, Sphfalx07G039000, Sphfalx07G057400, Sphfalx07G108300, Sphfalx03G122000, Sphfalx19G021500

This is the pathway UDP-α-D-xylose biosynthesis

Identifier: PWY-4821
Synonyms: UDP-xylose biosynthesis; UDP-D-xylose biosynthesis
Pathway class: UDP-sugar Biosynthesis
Part of: UDP-sugars interconversion
Sub-pathways: UDP-α-D-glucuronate biosynthesis (from UDP-glucose)
Linked pathways: UDP-α-D-glucose -> UDP-α-D-glucose biosynthesis I
Evidence in the reference record: computational

Summary (from the reference record of this pathway):
General Information: UDP-xylose (UDP-Xyl) is a nucleotide sugar involved in the synthesis of diverse plant cell wall hemicellulose (xyloglucan, xylan) and minor plant metabolites. Moreover, UDP-Xyl is required for the synthesis of glycoproteins, animal proteoglycans and fungal polysaccharides (for review see [PMID 12481102]). This Pathway in Plants: In plants, the biosynthesis of UDP-Xyl occurs both in the cytosol and in membrane-bound compartments. The major biosynthesis route occurs through the conversion of UDP-glucose (UDP-Glc). This conversion involves two enzymatic steps: the oxidation of UDP-Glc to UDP-glucuronate (UDP-GlcA) by a UDP-Glc dehydrogenase and the subsequent decarboxylation to UDP-Xyl by a UDP-GlcA decarboxylase. Regulation of these enzymes is important in understanding the partitioning of carbon into hemicellulose away from starch, sucrose and cellulose, which are irreversible processes. Biochemical evidence suggests that the timing of expression of UDP-Glc dehydrogenase and to some extent that of UDP-GlcA decarboxylase may control the flux of carbon into hemicellulose in vascular differentiating tissues. Key Notes on the Enzymes: In plants, two different types of UDP-Glc dehydrogenases have been identified so far: the first type, exemplified by the UDP-Glc dehydrogenase isolated from soybean nodules [PMID 8938413], has a unique catalytic activity towards UDP-Glc (EC 1.1.1.22); the second type exemplified by the mammalian-like tobacco dehydrogenase [PMID 15821883] has dual dehydrogenase activities towards UDP-Glc (EC 1.1.1.22) and ethanol (EC 1.1.1.1). Similarly, biochemical analysis of UDP-glucuronate decarboxylases suggests that this enzyme may come in different forms [PMID 15821883].
